# Multi-process regulation > circadian clock system > morning element regulation > activation factor (TCP20)

Organism: Elaeis guineensis
Source: MapMan bin assignment (PLAZA 5.0)

Genes assigned to this bin (3):
- p5.00_sc00057_p0007
- p5.00_sc00073_p0060
- p5.00_sc00261_p0005

Identifier: 27.1.5.2
Parent bin: Multi-process regulation > circadian clock system > morning element regulation
